Organism: Panicum virgatum
Source: PlantRegMap (part 1 of 2)

Genes with the motif in their promoter (2116):
Pavir.1KG009100 Pavir.1KG011600 Pavir.1KG017500 Pavir.1KG018500 Pavir.1KG021400 Pavir.1KG025300 Pavir.1KG026900 Pavir.1KG030000 Pavir.1KG030500 Pavir.1KG031100 Pavir.1KG034400 Pavir.1KG035200 Pavir.1KG041600 Pavir.1KG045200 Pavir.1KG047100 Pavir.1KG048100 Pavir.1KG049200 Pavir.1KG050700 Pavir.1KG052600 Pavir.1KG056500 Pavir.1KG062000 Pavir.1KG063000 Pavir.1KG064100 Pavir.1KG066200 Pavir.1KG067600
Pavir.1KG068700 Pavir.1KG073600 Pavir.1KG074400 Pavir.1KG076100 Pavir.1KG079200 Pavir.1KG087300 Pavir.1KG090600 Pavir.1KG092700 Pavir.1KG094000 Pavir.1KG100200 Pavir.1KG100300 Pavir.1KG104500 Pavir.1KG106200 Pavir.1KG109500 Pavir.1KG110100 Pavir.1KG120400 Pavir.1KG127300 Pavir.1KG128500 Pavir.1KG133600 Pavir.1KG134200 Pavir.1KG134800 Pavir.1KG159100 Pavir.1KG167500 Pavir.1KG175200 Pavir.1KG179000
Pavir.1KG183900 Pavir.1KG186300 Pavir.1KG193000 Pavir.1KG198300 Pavir.1KG208300 Pavir.1KG215000 Pavir.1KG220100 Pavir.1KG220200 Pavir.1KG224100 Pavir.1KG224300 Pavir.1KG224900 Pavir.1KG225100 Pavir.1KG228400 Pavir.1KG228700 Pavir.1KG233900 Pavir.1KG235600 Pavir.1KG237500 Pavir.1KG239600 Pavir.1KG242700 Pavir.1KG243300 Pavir.1KG244200 Pavir.1KG253700 Pavir.1KG262800 Pavir.1KG275700 Pavir.1KG291000
Pavir.1KG292300 Pavir.1KG295200 Pavir.1KG297100 Pavir.1KG298900 Pavir.1KG300100 Pavir.1KG302400 Pavir.1KG304000 Pavir.1KG309200 Pavir.1KG314200 Pavir.1KG322400 Pavir.1KG324700 Pavir.1KG334600 Pavir.1KG351800 Pavir.1KG352200 Pavir.1KG363000 Pavir.1KG364500 Pavir.1KG364600 Pavir.1KG364800 Pavir.1KG366000 Pavir.1KG366100 Pavir.1KG371200 Pavir.1KG373000 Pavir.1KG389300 Pavir.1KG391900 Pavir.1KG394700
Pavir.1KG406100 Pavir.1KG411400 Pavir.1KG414100 Pavir.1KG414200 Pavir.1KG428800 Pavir.1KG431200 Pavir.1KG433100 Pavir.1KG433400 Pavir.1KG441600 Pavir.1KG446100 Pavir.1KG451400 Pavir.1KG457800 Pavir.1KG461100 Pavir.1KG465800 Pavir.1KG470000 Pavir.1KG471800 Pavir.1KG473800 Pavir.1KG480300 Pavir.1KG495100 Pavir.1KG495200 Pavir.1KG498300 Pavir.1KG498600 Pavir.1KG501800 Pavir.1KG504100 Pavir.1KG508900
Pavir.1KG526800 Pavir.1KG539100 Pavir.1KG545400 Pavir.1KG545900 Pavir.1KG546100 Pavir.1KG550200 Pavir.1KG556300 Pavir.1KG556400 Pavir.1NG003700 Pavir.1NG004100 Pavir.1NG010200 Pavir.1NG018700 Pavir.1NG023600 Pavir.1NG023700 Pavir.1NG035300 Pavir.1NG035400 Pavir.1NG041500 Pavir.1NG042200 Pavir.1NG044200 Pavir.1NG053600 Pavir.1NG054800 Pavir.1NG054900 Pavir.1NG058800 Pavir.1NG060100 Pavir.1NG063900
Pavir.1NG067100 Pavir.1NG073000 Pavir.1NG075500 Pavir.1NG077900 Pavir.1NG078600 Pavir.1NG088100 Pavir.1NG126800 Pavir.1NG133300 Pavir.1NG138900 Pavir.1NG145900 Pavir.1NG149300 Pavir.1NG164300 Pavir.1NG166900 Pavir.1NG169200 Pavir.1NG170300 Pavir.1NG170400 Pavir.1NG177500 Pavir.1NG178200 Pavir.1NG178300 Pavir.1NG181800 Pavir.1NG188100 Pavir.1NG194400 Pavir.1NG195600 Pavir.1NG207200 Pavir.1NG217200
Pavir.1NG219200 Pavir.1NG223200 Pavir.1NG223300 Pavir.1NG241100 Pavir.1NG245300 Pavir.1NG252100 Pavir.1NG264900 Pavir.1NG270200 Pavir.1NG271200 Pavir.1NG272000 Pavir.1NG293900 Pavir.1NG303000 Pavir.1NG313600 Pavir.1NG317500 Pavir.1NG317600 Pavir.1NG318100 Pavir.1NG319100 Pavir.1NG319700 Pavir.1NG322400 Pavir.1NG330900 Pavir.1NG332500 Pavir.1NG334600 Pavir.1NG334700 Pavir.1NG338900 Pavir.1NG340700
Pavir.1NG345800 Pavir.1NG348200 Pavir.1NG352000 Pavir.1NG360100 Pavir.1NG368700 Pavir.1NG373900 Pavir.1NG374000 Pavir.1NG374700 Pavir.1NG375900 Pavir.1NG384000 Pavir.1NG390600 Pavir.1NG397100 Pavir.1NG418900 Pavir.1NG420400 Pavir.1NG433700 Pavir.1NG435100 Pavir.1NG443200 Pavir.1NG446500 Pavir.1NG450000 Pavir.1NG450200 Pavir.1NG453800 Pavir.1NG455700 Pavir.1NG456700 Pavir.1NG466000 Pavir.1NG466800
Pavir.1NG470200 Pavir.1NG472600 Pavir.1NG474600 Pavir.1NG475600 Pavir.1NG476600 Pavir.1NG481900 Pavir.1NG486000 Pavir.1NG491500 Pavir.1NG496800 Pavir.1NG507100 Pavir.1NG513400 Pavir.1NG513500 Pavir.1NG515200 Pavir.1NG526100 Pavir.1NG531100 Pavir.1NG531300 Pavir.1NG536500 Pavir.1NG539300 Pavir.1NG548300 Pavir.1NG548400 Pavir.1NG550400 Pavir.1NG550500 Pavir.1NG551500 Pavir.1NG555900 Pavir.1NG556400
Pavir.1NG558500 Pavir.1NG560200 Pavir.1NG562900 Pavir.1NG564000 Pavir.2KG003100 Pavir.2KG003200 Pavir.2KG005500 Pavir.2KG011000 Pavir.2KG013800 Pavir.2KG018000 Pavir.2KG021800 Pavir.2KG023000 Pavir.2KG029400 Pavir.2KG030900 Pavir.2KG047500 Pavir.2KG052600 Pavir.2KG053200 Pavir.2KG056200 Pavir.2KG057700 Pavir.2KG067400 Pavir.2KG067500 Pavir.2KG067900 Pavir.2KG070000 Pavir.2KG070100 Pavir.2KG071900
Pavir.2KG073300 Pavir.2KG074500 Pavir.2KG086900 Pavir.2KG094000 Pavir.2KG098100 Pavir.2KG103400 Pavir.2KG105600 Pavir.2KG107900 Pavir.2KG115100 Pavir.2KG118800 Pavir.2KG119100 Pavir.2KG119200 Pavir.2KG129000 Pavir.2KG130100 Pavir.2KG155400 Pavir.2KG161300 Pavir.2KG161500 Pavir.2KG168600 Pavir.2KG170400 Pavir.2KG177100 Pavir.2KG196400 Pavir.2KG196700 Pavir.2KG209000 Pavir.2KG222700 Pavir.2KG223600
Pavir.2KG223700 Pavir.2KG224300 Pavir.2KG228000 Pavir.2KG229100 Pavir.2KG234800 Pavir.2KG240000 Pavir.2KG241500 Pavir.2KG255800 Pavir.2KG257300 Pavir.2KG259800 Pavir.2KG263800 Pavir.2KG281300 Pavir.2KG286700 Pavir.2KG293600 Pavir.2KG298100 Pavir.2KG299700 Pavir.2KG303400 Pavir.2KG310000 Pavir.2KG311500 Pavir.2KG321500 Pavir.2KG322600 Pavir.2KG338000 Pavir.2KG342400 Pavir.2KG347000 Pavir.2KG348600
Pavir.2KG349300 Pavir.2KG354100 Pavir.2KG385700 Pavir.2KG395800 Pavir.2KG409900 Pavir.2KG411600 Pavir.2KG412300 Pavir.2KG428500 Pavir.2KG430800 Pavir.2KG434400 Pavir.2KG436700 Pavir.2KG437600 Pavir.2KG439200 Pavir.2KG439300 Pavir.2KG440200 Pavir.2KG442600 Pavir.2KG445300 Pavir.2KG450200 Pavir.2KG456900 Pavir.2KG460300 Pavir.2KG462000 Pavir.2KG463700 Pavir.2KG463800 Pavir.2KG471100 Pavir.2KG472800
Pavir.2KG486900 Pavir.2KG492000 Pavir.2KG494200 Pavir.2KG495400 Pavir.2KG495800 Pavir.2KG504800 Pavir.2KG506100 Pavir.2KG508500 Pavir.2KG510400 Pavir.2KG511600 Pavir.2KG512900 Pavir.2KG524200 Pavir.2KG524300 Pavir.2KG528000 Pavir.2KG528300 Pavir.2KG531100 Pavir.2KG537800 Pavir.2KG539700 Pavir.2KG540700 Pavir.2KG541900 Pavir.2KG544000 Pavir.2KG546500 Pavir.2KG550700 Pavir.2KG554000 Pavir.2KG555100
Pavir.2KG555200 Pavir.2KG556500 Pavir.2KG558300 Pavir.2KG558400 Pavir.2KG577800 Pavir.2KG578800 Pavir.2KG579000 Pavir.2KG590800 Pavir.2KG591300 Pavir.2KG591400 Pavir.2NG000100 Pavir.2NG002700 Pavir.2NG006000 Pavir.2NG007700 Pavir.2NG009200 Pavir.2NG017200 Pavir.2NG023700 Pavir.2NG025500 Pavir.2NG030300 Pavir.2NG039900 Pavir.2NG042200 Pavir.2NG045900 Pavir.2NG057200 Pavir.2NG060800 Pavir.2NG061100
Pavir.2NG063700 Pavir.2NG067500 Pavir.2NG067600 Pavir.2NG070300 Pavir.2NG088600 Pavir.2NG090900 Pavir.2NG092600 Pavir.2NG097800 Pavir.2NG103700 Pavir.2NG104100 Pavir.2NG111100 Pavir.2NG115700 Pavir.2NG117700 Pavir.2NG119500 Pavir.2NG119600 Pavir.2NG119800 Pavir.2NG127100 Pavir.2NG140200 Pavir.2NG143000 Pavir.2NG143700 Pavir.2NG147200 Pavir.2NG172900 Pavir.2NG179100 Pavir.2NG180900 Pavir.2NG183200
Pavir.2NG189300 Pavir.2NG198700 Pavir.2NG201400 Pavir.2NG204100 Pavir.2NG205800 Pavir.2NG206400 Pavir.2NG214100 Pavir.2NG214400 Pavir.2NG220000 Pavir.2NG250100 Pavir.2NG256200 Pavir.2NG258100 Pavir.2NG260300 Pavir.2NG264600 Pavir.2NG268000 Pavir.2NG273700 Pavir.2NG285200 Pavir.2NG286400 Pavir.2NG287300 Pavir.2NG290000 Pavir.2NG291200 Pavir.2NG296900 Pavir.2NG297400 Pavir.2NG314200 Pavir.2NG317900
Pavir.2NG322900 Pavir.2NG326200 Pavir.2NG326300 Pavir.2NG330100 Pavir.2NG344000 Pavir.2NG345100 Pavir.2NG351900 Pavir.2NG363600 Pavir.2NG371400 Pavir.2NG375700 Pavir.2NG381200 Pavir.2NG384000 Pavir.2NG385300 Pavir.2NG386800 Pavir.2NG387100 Pavir.2NG405900 Pavir.2NG415000 Pavir.2NG416300 Pavir.2NG418800 Pavir.2NG421600 Pavir.2NG423400 Pavir.2NG425500 Pavir.2NG426100 Pavir.2NG437000 Pavir.2NG437100
Pavir.2NG447000 Pavir.2NG449700 Pavir.2NG456100 Pavir.2NG459200 Pavir.2NG462100 Pavir.2NG488800 Pavir.2NG493600 Pavir.2NG498000 Pavir.2NG498700 Pavir.2NG498800 Pavir.2NG501100 Pavir.2NG502700 Pavir.2NG504000 Pavir.2NG504100 Pavir.2NG506300 Pavir.2NG511400 Pavir.2NG515400 Pavir.2NG516500 Pavir.2NG518300 Pavir.2NG521800 Pavir.2NG524000 Pavir.2NG525100 Pavir.2NG526200 Pavir.2NG531600 Pavir.2NG532000
Pavir.2NG540700 Pavir.2NG543400 Pavir.2NG547700 Pavir.2NG559400 Pavir.2NG566600 Pavir.2NG573100 Pavir.2NG581100 Pavir.2NG581700 Pavir.2NG582000 Pavir.2NG582200 Pavir.2NG586900 Pavir.2NG592200 Pavir.2NG593600 Pavir.2NG594900 Pavir.2NG599300 Pavir.2NG617200 Pavir.2NG617300 Pavir.2NG621600 Pavir.2NG622300 Pavir.2NG622400 Pavir.2NG628500 Pavir.2NG633700 Pavir.2NG633800 Pavir.2NG644000 Pavir.2NG648000
Pavir.2NG649700 Pavir.2NG651000 Pavir.3KG002200 Pavir.3KG008700 Pavir.3KG012800 Pavir.3KG018700 Pavir.3KG019300 Pavir.3KG025300 Pavir.3KG028000 Pavir.3KG031000 Pavir.3KG042100 Pavir.3KG045600 Pavir.3KG057300 Pavir.3KG075000 Pavir.3KG083300 Pavir.3KG083400 Pavir.3KG091300 Pavir.3KG093200 Pavir.3KG097300 Pavir.3KG097900 Pavir.3KG110000 Pavir.3KG110100 Pavir.3KG114300 Pavir.3KG120900 Pavir.3KG125900
Pavir.3KG134100 Pavir.3KG136400 Pavir.3KG137500 Pavir.3KG140800 Pavir.3KG141000 Pavir.3KG145700 Pavir.3KG148700 Pavir.3KG155800 Pavir.3KG157300 Pavir.3KG157600 Pavir.3KG157700 Pavir.3KG159100 Pavir.3KG163300 Pavir.3KG163900 Pavir.3KG165400 Pavir.3KG173300 Pavir.3KG180900 Pavir.3KG182400 Pavir.3KG182700 Pavir.3KG187700 Pavir.3KG194400 Pavir.3KG206700 Pavir.3KG207400 Pavir.3KG207500 Pavir.3KG207900
Pavir.3KG213900 Pavir.3KG217800 Pavir.3KG219200 Pavir.3KG224500 Pavir.3KG226200 Pavir.3KG227300 Pavir.3KG242200 Pavir.3KG243900 Pavir.3KG250100 Pavir.3KG259500 Pavir.3KG262000 Pavir.3KG262100 Pavir.3KG263800 Pavir.3KG272300 Pavir.3KG301500 Pavir.3KG303700 Pavir.3KG307700 Pavir.3KG310800 Pavir.3KG310900 Pavir.3KG311300 Pavir.3KG313600 Pavir.3KG330400 Pavir.3KG330500 Pavir.3KG334500 Pavir.3KG336300
Pavir.3KG339700 Pavir.3KG342800 Pavir.3KG344500 Pavir.3KG354600 Pavir.3KG355000 Pavir.3KG355300 Pavir.3KG362200 Pavir.3KG363900 Pavir.3KG368400 Pavir.3KG371100 Pavir.3KG371300 Pavir.3KG374200 Pavir.3KG376700 Pavir.3KG376800 Pavir.3KG389100 Pavir.3KG392900 Pavir.3KG395800 Pavir.3KG399700 Pavir.3KG406300 Pavir.3KG415400 Pavir.3KG418400 Pavir.3KG419200 Pavir.3KG431300 Pavir.3KG435300 Pavir.3KG447000
Pavir.3KG452200 Pavir.3KG452300 Pavir.3KG453900 Pavir.3KG457300 Pavir.3KG461600 Pavir.3KG461900 Pavir.3KG471900 Pavir.3KG479000 Pavir.3KG479700 Pavir.3KG480600 Pavir.3KG481800 Pavir.3KG487500 Pavir.3KG488300 Pavir.3KG493600 Pavir.3KG494200 Pavir.3KG501400 Pavir.3KG515600 Pavir.3KG521900 Pavir.3KG531300 Pavir.3KG531400 Pavir.3KG531900 Pavir.3KG536000 Pavir.3KG541800 Pavir.3KG545000 Pavir.3KG547900
Pavir.3KG552800 Pavir.3KG556800 Pavir.3KG561700 Pavir.3KG569000 Pavir.3KG571800 Pavir.3KG572300 Pavir.3KG574100 Pavir.3KG576500 Pavir.3KG576700 Pavir.3NG008000 Pavir.3NG012800 Pavir.3NG014900 Pavir.3NG015200 Pavir.3NG030300 Pavir.3NG033000 Pavir.3NG038400 Pavir.3NG038700 Pavir.3NG042100 Pavir.3NG048600 Pavir.3NG051500 Pavir.3NG064200 Pavir.3NG084000 Pavir.3NG086700 Pavir.3NG087000 Pavir.3NG107400
Pavir.3NG117200 Pavir.3NG129500 Pavir.3NG131100 Pavir.3NG131800 Pavir.3NG142000 Pavir.3NG144800 Pavir.3NG146500 Pavir.3NG150700 Pavir.3NG154000 Pavir.3NG157300 Pavir.3NG169500 Pavir.3NG182000 Pavir.3NG185900 Pavir.3NG189600 Pavir.3NG194300 Pavir.3NG205800 Pavir.3NG216600 Pavir.3NG218100 Pavir.3NG222200 Pavir.3NG223300 Pavir.3NG223500 Pavir.3NG227900 Pavir.3NG228200 Pavir.3NG228300 Pavir.3NG235300
Pavir.3NG239200 Pavir.3NG248900 Pavir.3NG249100 Pavir.3NG256400 Pavir.3NG256900 Pavir.3NG261800 Pavir.3NG262300 Pavir.3NG269300 Pavir.3NG277800 Pavir.3NG282000 Pavir.3NG282400 Pavir.3NG284400 Pavir.3NG287600 Pavir.3NG289100 Pavir.3NG291500 Pavir.3NG311000 Pavir.3NG316100 Pavir.3NG316800 Pavir.3NG325500 Pavir.3NG327000 Pavir.4KG001500 Pavir.4KG004100 Pavir.4KG004900 Pavir.4KG005000 Pavir.4KG009300
Pavir.4KG023100 Pavir.4KG031200 Pavir.4KG031800 Pavir.4KG033100 Pavir.4KG034900 Pavir.4KG040300 Pavir.4KG052100 Pavir.4KG053000 Pavir.4KG059900 Pavir.4KG067700 Pavir.4KG067900 Pavir.4KG068900 Pavir.4KG074500 Pavir.4KG077100 Pavir.4KG077500 Pavir.4KG077600 Pavir.4KG079700 Pavir.4KG080100 Pavir.4KG087100 Pavir.4KG087600 Pavir.4KG089200 Pavir.4KG093700 Pavir.4KG097600 Pavir.4KG116400 Pavir.4KG120100
Pavir.4KG121500 Pavir.4KG121700 Pavir.4KG124900 Pavir.4KG131900 Pavir.4KG134100 Pavir.4KG135200 Pavir.4KG135600 Pavir.4KG138200 Pavir.4KG138600 Pavir.4KG139100 Pavir.4KG144600 Pavir.4KG144900 Pavir.4KG146600 Pavir.4KG151600 Pavir.4KG151700 Pavir.4KG156000 Pavir.4KG170700 Pavir.4KG173000 Pavir.4KG179500 Pavir.4KG180700 Pavir.4KG191100 Pavir.4KG198500 Pavir.4KG201500 Pavir.4KG202600 Pavir.4KG218800
Pavir.4KG220100 Pavir.4KG224800 Pavir.4KG233400 Pavir.4KG247500 Pavir.4KG256800 Pavir.4KG261600 Pavir.4KG261800 Pavir.4KG267100 Pavir.4KG270000 Pavir.4KG280400 Pavir.4KG282200 Pavir.4KG282500 Pavir.4KG292400 Pavir.4KG297400 Pavir.4KG300600 Pavir.4KG301500 Pavir.4KG301600 Pavir.4KG303500 Pavir.4KG311500 Pavir.4KG325300 Pavir.4KG327500 Pavir.4KG334800 Pavir.4KG334900 Pavir.4KG339100 Pavir.4KG342300
Pavir.4KG343700 Pavir.4KG374700 Pavir.4KG387600 Pavir.4KG392500 Pavir.4KG392900 Pavir.4KG399400 Pavir.4KG400000 Pavir.4NG008500 Pavir.4NG012300 Pavir.4NG014700 Pavir.4NG015500 Pavir.4NG016600 Pavir.4NG017200 Pavir.4NG019000 Pavir.4NG022700 Pavir.4NG025400 Pavir.4NG026000 Pavir.4NG027600 Pavir.4NG039000 Pavir.4NG049300 Pavir.4NG049400 Pavir.4NG049900 Pavir.4NG050900 Pavir.4NG056300 Pavir.4NG057100
Pavir.4NG058900 Pavir.4NG072300 Pavir.4NG077600 Pavir.4NG078100 Pavir.4NG084000 Pavir.4NG092900 Pavir.4NG100900 Pavir.4NG106500 Pavir.4NG120900 Pavir.4NG122400 Pavir.4NG126500 Pavir.4NG127400 Pavir.4NG129400 Pavir.4NG136000 Pavir.4NG136800 Pavir.4NG144500 Pavir.4NG150100 Pavir.4NG152000 Pavir.4NG153800 Pavir.4NG164500 Pavir.4NG173600 Pavir.4NG174000 Pavir.4NG182300 Pavir.4NG184600 Pavir.4NG186400
Pavir.4NG198200 Pavir.4NG199300 Pavir.4NG208800 Pavir.4NG214600 Pavir.4NG218000 Pavir.4NG218100 Pavir.4NG224300 Pavir.4NG235000 Pavir.4NG236200 Pavir.4NG239400 Pavir.4NG259300 Pavir.4NG259600 Pavir.4NG263700 Pavir.4NG276400 Pavir.4NG281700 Pavir.4NG283000 Pavir.4NG289100 Pavir.4NG302100 Pavir.4NG311200 Pavir.4NG321800 Pavir.4NG323000 Pavir.4NG326400 Pavir.4NG338300 Pavir.4NG346100 Pavir.5KG005400
Pavir.5KG010700 Pavir.5KG028800 Pavir.5KG035800 Pavir.5KG036200 Pavir.5KG040100 Pavir.5KG042800 Pavir.5KG044700 Pavir.5KG051300 Pavir.5KG052500 Pavir.5KG058900 Pavir.5KG059200 Pavir.5KG061700 Pavir.5KG066300 Pavir.5KG067500 Pavir.5KG071100 Pavir.5KG076200 Pavir.5KG079700 Pavir.5KG083100 Pavir.5KG083900 Pavir.5KG091700 Pavir.5KG097400 Pavir.5KG107300 Pavir.5KG109000 Pavir.5KG118900 Pavir.5KG120200
Pavir.5KG136000 Pavir.5KG137300 Pavir.5KG138000 Pavir.5KG140200 Pavir.5KG150200 Pavir.5KG151100 Pavir.5KG157100 Pavir.5KG164600 Pavir.5KG171200 Pavir.5KG171300 Pavir.5KG186900 Pavir.5KG192600 Pavir.5KG193600 Pavir.5KG199900 Pavir.5KG229000 Pavir.5KG231900 Pavir.5KG232800 Pavir.5KG236700 Pavir.5KG241700 Pavir.5KG244400 Pavir.5KG248000 Pavir.5KG254500 Pavir.5KG259100 Pavir.5KG265500 Pavir.5KG266700
Pavir.5KG268800 Pavir.5KG277500 Pavir.5KG287500 Pavir.5KG294300 Pavir.5KG295300 Pavir.5KG297800 Pavir.5KG301100 Pavir.5KG311800 Pavir.5KG313700 Pavir.5KG316500 Pavir.5KG326300 Pavir.5KG332200 Pavir.5KG335000 Pavir.5KG336900 Pavir.5KG357900 Pavir.5KG358800 Pavir.5KG361600 Pavir.5KG362300 Pavir.5KG362900 Pavir.5KG366200 Pavir.5KG380900 Pavir.5KG384800 Pavir.5KG385000 Pavir.5KG386100 Pavir.5KG386200
Pavir.5KG386300 Pavir.5KG389300 Pavir.5KG389700 Pavir.5KG390500 Pavir.5KG391400 Pavir.5KG391600 Pavir.5KG399500 Pavir.5KG408500 Pavir.5KG417100 Pavir.5KG431400 Pavir.5KG436600 Pavir.5KG437200 Pavir.5KG438400 Pavir.5KG440600 Pavir.5KG453000 Pavir.5KG459300 Pavir.5KG470000 Pavir.5KG476500 Pavir.5KG482600 Pavir.5KG482800 Pavir.5KG484200 Pavir.5KG489900 Pavir.5KG496300 Pavir.5KG500400 Pavir.5KG513000
Pavir.5KG515400 Pavir.5KG515900 Pavir.5KG523000 Pavir.5KG526600 Pavir.5KG527200 Pavir.5KG533100 Pavir.5KG546900 Pavir.5KG547600 Pavir.5KG548600 Pavir.5KG563200 Pavir.5KG565900 Pavir.5KG568300 Pavir.5KG576200 Pavir.5KG576600 Pavir.5KG597700 Pavir.5KG600400 Pavir.5KG600500 Pavir.5KG605400 Pavir.5KG605500 Pavir.5KG607300 Pavir.5KG607800 Pavir.5KG608200 Pavir.5KG610100 Pavir.5KG613800 Pavir.5KG619000
Pavir.5KG619500 Pavir.5KG619900 Pavir.5KG623100 Pavir.5KG626300 Pavir.5KG627100 Pavir.5KG629800 Pavir.5KG633200 Pavir.5KG635800 Pavir.5KG639200 Pavir.5KG639300 Pavir.5KG639900 Pavir.5KG642100 Pavir.5KG662500 Pavir.5KG670400 Pavir.5KG673600 Pavir.5KG675500 Pavir.5KG679500 Pavir.5KG680600 Pavir.5KG682300 Pavir.5KG704900 Pavir.5KG710000 Pavir.5KG711500 Pavir.5KG714600 Pavir.5KG722100 Pavir.5KG741200
Pavir.5KG752200 Pavir.5KG758100 Pavir.5KG771900 Pavir.5KG775200 Pavir.5NG006700 Pavir.5NG009900 Pavir.5NG012500 Pavir.5NG021300 Pavir.5NG027100 Pavir.5NG027200 Pavir.5NG034400 Pavir.5NG044900 Pavir.5NG045100 Pavir.5NG082400 Pavir.5NG082500 Pavir.5NG094100 Pavir.5NG094300 Pavir.5NG096000 Pavir.5NG097200 Pavir.5NG097300 Pavir.5NG098800 Pavir.5NG099300 Pavir.5NG099500 Pavir.5NG101100 Pavir.5NG110700

Regulon: Pavir.5KG654500 targets
